# Peroxisome - Anoxybacillus gonensis
KEGG pathway agn04146
Organism: Anoxybacillus gonensis (Prokaryotes > Bacteria > Bacilli > Anoxybacillus)
The steps and any description are KEGG's general ones. This genome's genes are matched to them by orthology.
Only part of this genome's gene assignments is listed here.
Class: Cellular Processes > Transport and catabolism

Genes:
* AFK25_11610: isocitrate dehydrogenase [K00031; EC 1.1.1.42]
* AFK25_01025: hydroxymethylglutaryl-CoA lyase [K01640; EC 4.1.3.4]
* AFK25_02965: long-chain fatty acid--CoA ligase [K01897; EC 6.2.1.3]
* AFK25_11330: long-chain fatty acid--CoA ligase [K01897; EC 6.2.1.3]
* AFK25_11785: long-chain fatty acid--CoA ligase [K01897; EC 6.2.1.3]
* AFK25_09260: superoxide dismutase [K04564; EC 1.15.1.1]
* AFK25_10175: superoxide dismutase [K04564; EC 1.15.1.1]
* AFK25_12520: superoxide dismutase [K04565; EC 1.15.1.1]
